A KEGG organism pathway
Organism: Leptospira kobayashii (Prokaryotes > Bacteria > Spirochaetota > Leptospira)
Projected from a reference pathway through KEGG orthologs, so not all of it need apply to this organism.

Interactions and regulation (reference wiring, genes placed by orthology):
- Key: -> activation, -| inhibition, => induced expression, =| repressed expression, --- binding, -+- dissociation, ..> indirect effect, -/- lost interaction, ... state change.
- cheA-1 group (cheA-1, cheA, cheA64H, LPTSP3_g09630 [cheA], LPTSP3_g20710 [cheA]) -> LPTSP3_g09650 [cheY] group (LPTSP3_g09650 [cheY], LPTSP3_g19400 [cheY], LPTSP3_g24750 [cheY], LPTSP3_g26200 [cheY], LPTSP3_g26320 [cheY]); cheB1_1 group (cheB1_1, cheB3, cheB, cheB1_2, cheB2) (phosphorylation)
- cheB1_1 group -> mcpM group (mcpM, LPTSP3_g00340 [mcp], LPTSP3_g05170 [mcp], LPTSP3_g05890 [mcp], LPTSP3_g07270 [mcp], LPTSP3_g07710 [mcp], LPTSP3_g08150 [mcp], LPTSP3_g09340 [mcp], LPTSP3_g09620 [mcp], LPTSP3_g13130 [mcp], LPTSP3_g15690 [mcp], LPTSP3_g15750 [mcp], LPTSP3_g16670 [mcp], LPTSP3_g19430 [mcp], LPTSP3_g25340 [mcp], LPTSP3_g26270 [mcp], LPTSP3_g28560 [mcp], LPTSP3_g34850 [mcp], LPTSP3_g38420 [mcp], LPTSP3_g38430 [mcp], LPTSP3_g38490 [mcp]); LPTSP3_g39010 [aer] (demethylation, inhibition)
- LPTSP3_g39010 [aer] -> the complex of cheW_1 group (cheW_1, cheW_2, cheW_3, cheW_4, cheW_5) + cheA-1 group
- mcpM group -> the complex of cheW_1 group + cheA-1 group
- LPTSP3_g09650 [cheY] group ..> the complex of fliN/LPTSP3_g08620 [fliN] + fliM + fliG_1/fliG_2/fliG_3
- the complex of fliN/LPTSP3_g08620 [fliN] + fliM + fliG_1/fliG_2/fliG_3 ..> the complex of motA_1/motA_2 + motB_1/LPTSP3_g00970 [motB]
- cheD1/cheD2/LPTSP3_g09670 [cheD] -> mcpM group; LPTSP3_g39010 [aer]
- cheR/LPTSP3_g20740 [cheR] -> mcpM group; LPTSP3_g39010 [aer] (methylation, inhibition)
- LPTSP3_g07220 [cheX] -| LPTSP3_g09650 [cheY] group (dephosphorylation)
- fliN/LPTSP3_g08620 [fliN] -| LPTSP3_g09650 [cheY] group (dephosphorylation)

Genes:
- LPTSP3_g00340: methyl-accepting chemotaxis protein [K03406]
- LPTSP3_g05170: methyl-accepting chemotaxis protein [K03406]
- LPTSP3_g05890: hypothetical protein [K03406]
- LPTSP3_g07270: methyl-accepting chemotaxis protein [K03406]
- LPTSP3_g07710: methyl-accepting chemotaxis protein [K03406]
- LPTSP3_g08150: hypothetical protein [K03406]
- LPTSP3_g09340: methyl-accepting chemotaxis protein [K03406]
- LPTSP3_g09620: methyl-accepting chemotaxis protein [K03406]
- LPTSP3_g13130: methyl-accepting chemotaxis protein [K03406]
- LPTSP3_g15690: methyl-accepting chemotaxis protein [K03406]
- LPTSP3_g15750: methyl-accepting chemotaxis protein [K03406]
- LPTSP3_g16670: methyl-accepting chemotaxis protein [K03406]
- LPTSP3_g19430: hypothetical protein [K03406]
- mcpM (LPTSP3_g20720): methyl-accepting chemotaxis protein [K03406]
- LPTSP3_g25340: methyl-accepting chemotaxis protein [K03406]
- LPTSP3_g26270: methyl-accepting chemotaxis protein [K03406]
- LPTSP3_g28560: hypothetical protein [K03406]
- LPTSP3_g34850: hypothetical protein [K03406]
- LPTSP3_g38420: methyl-accepting chemotaxis protein [K03406]
- LPTSP3_g38430: methyl-accepting chemotaxis protein [K03406]
- LPTSP3_g38490: methyl-accepting chemotaxis protein [K03406]
- LPTSP3_g39010: methyl-accepting chemotaxis protein [K03776]
- LPTSP3_g09630: chemotaxis protein CheA [K03407; EC 2.7.13.3]
- cheA-1 (LPTSP3_g19420): chemotaxis protein CheA [K03407; EC 2.7.13.3]
- LPTSP3_g20710: hybrid sensor histidine kinase/response regulator [K03407; EC 2.7.13.3]
- cheA (LPTSP3_g24770): chemotaxis protein [K03407; EC 2.7.13.3]
- cheA64H (LPTSP3_g26290): chemotaxis protein CheA [K03407; EC 2.7.13.3]
- cheW_1 (LPTSP3_g09610): chemotaxis protein CheW [K03408]
- cheW_2 (LPTSP3_g19440): chemotaxis protein CheW [K03408]
- cheW_3 (LPTSP3_g24780): chemotaxis protein CheW [K03408]
- cheW_4 (LPTSP3_g26280): chemotaxis protein CheW [K03408]
- cheW_5 (LPTSP3_g30730): chemotaxis protein CheW [K03408]
- LPTSP3_g09650: response regulator [K03413]
- LPTSP3_g19400: response regulator [K03413]
- LPTSP3_g24750: response regulator [K03413]
- LPTSP3_g26200: response regulator [K03413]
- LPTSP3_g26320: Fis family transcriptional regulator [K03413]
- LPTSP3_g07220: chemotaxis protein CheX [K03409]
- cheB1_1 (LPTSP3_g09640): chemotaxis response regulator protein-glutamate methylesterase of group 1 operon [K03412; EC 3.1.1.61, 3.5.1.44]
- cheB3 (LPTSP3_g19460): chemotaxis response regulator protein-glutamate methylesterase of group 3 operon [K03412; EC 3.1.1.61, 3.5.1.44]
- cheB (LPTSP3_g20700): chemotaxis response regulator protein-glutamate methylesterase [K03412; EC 3.1.1.61, 3.5.1.44]
- cheB1_2 (LPTSP3_g24760): chemotaxis response regulator protein-glutamate methylesterase of group 1 operon [K03412; EC 3.1.1.61, 3.5.1.44]
- cheB2 (LPTSP3_g26300): chemotaxis response regulator protein-glutamate methylesterase [K03412; EC 3.1.1.61, 3.5.1.44]
- LPTSP3_g09670: hypothetical protein [K03411; EC 3.5.1.44]
- cheD1 (LPTSP3_g19450): putative chemoreceptor glutamine deamidase CheD 1 [K03411; EC 3.5.1.44]
- cheD2 (LPTSP3_g37280): putative chemoreceptor glutamine deamidase CheD 2 [K03411; EC 3.5.1.44]
- cheR (LPTSP3_g17540): SAM-dependent methyltransferase [K00575; EC 2.1.1.80]
- LPTSP3_g20740: hypothetical protein [K00575; EC 2.1.1.80]
- fliG_1 (LPTSP3_g05140): flagellar switch complex protein [K02410]
- fliG_2 (LPTSP3_g19710): flagellar motor switch protein FliG [K02410]
- fliG_3 (LPTSP3_g35490): flagellar motor switch protein FliG [K02410]
- fliM (LPTSP3_g19090): flagellar motor switch protein FliM [K02416]
- LPTSP3_g08620: flagellar motor switch protein FliN [K02417]
- fliN (LPTSP3_g19210): flagellar motor switch protein FliN [K02417]
- motA_1 (LPTSP3_g01630): motility protein [K02556]
- motA_2 (LPTSP3_g06030): endoflagellar motor protein [K02556]
- LPTSP3_g00970: flagellar motor protein MotD [K02557]
- motB_1 (LPTSP3_g01640): flagellar motor protein MotB [K02557]

Name of this pathway: Bacterial chemotaxis - Leptospira kobayashii
KEGG pathway lkb02030
Class: Cellular Processes > Cell motility
